Gut microbiome atlas model msp_1667: Nicotinate and nicotinamide metabolism
Organism: unclassified Christensenellaceae-Catabacteriaceae (metagenomic species pangenome msp_1667)
7 reactions.
The model file names no subsystems; reactions are grouped by the subsystem or pathway that their identifiers have in BiGG, VMH, KEGG or MetaCyc, so a group may be only a fragment of its pathway.

reaction | equation | compartment | EC | gene rule | PMID
rxn00076: NAD+ phosphohydrolase | H2O + NAD => AMP + Nicotinamide ribonucleotide | cytosol | 3.6.1.22, 3.6.1.9 | - | -
rxn01670: Nicotinamide ribonucleotide phosphohydrolase | H2O + Nicotinamide ribonucleotide => Phosphate + H+ + N-Ribosylnicotinamide | cytosol | 3.1.3.5 | - | -
rxn00190: Deamido-NAD+:L-glutamine amido-ligase (AMP-forming) | H2O + ATP + L-Glutamine + Deamido-NAD => NAD + PPi + AMP + L-Glutamate | cytosol | 6.3.5.1 | - | -
rxn01265: Nicotinate D-ribonucleotide:pyrophosphate phosphoribosyltransferase | PPi + Nicotinate ribonucleotide <=> H+ + PRPP + Niacin | cytosol | 2.4.2.11 | - | -
rxn02154: Deamino-NAD+ nucleotidohydrolase | H2O + Deamido-NAD => AMP + Nicotinate ribonucleotide | cytosol | 3.6.1.9, 3.6.1.22 | - | -
rxn02155: ATP:nicotinamide-nucleotide adenylyltransferase | ATP + Nicotinate ribonucleotide <=> PPi + Deamido-NAD | cytosol | 2.7.7.1, 2.7.7.18 | - | -
rxn02400: Nicotinate D-ribonucleotide phosphohydrolase | H2O + Nicotinate ribonucleotide => Phosphate + H+ + Nicotinate D-ribonucleoside | cytosol | 3.1.3.5 | - | -